Organism: Parasutterella excrementihominis YIT 11859
Category: Metabolite Pathway / Metabolic
Propagated by homology from SMP0002051

## Description
L-Carnitine can stimulate anaerobic growth of E.coli when exogenous electron acceptors (i.e. nitrate, etc.) are absent. During anaerobic growth, E.coli can reduce L-carnitine to γ-butyrobetaine by CoA-linked intermediates when carbon and nitrogen are present in the system. Therefore, L-carnitine may act as external electron acceptor for anaerobic growth as well as generation of an osmoprotectant for cell.

## Genes in the diagram
HMPREF9439_02564, HMPREF9439_01820, menB, HMPREF9439_00626, HMPREF9439_01430

## Compounds and other labels in the diagram
3-Dehydroxycarnitine; Adenosine monophosphate; Adenosine triphosphate; Coenzyme A; Crotonobetainyl-CoA; diphosphate; L-Carnitine; L-Carnitinyl-CoA; oxidized electron acceptor; reduced electron acceptor; Water; γ-Butyrobetainyl-CoA

Pathway: L-Carnitine Degradation I (SMP0471403)